A KEGG organism pathway
Organism: Mesobacillus jeotgali (Prokaryotes > Bacteria > Bacilli > Mesobacillus)
Genes are placed on KEGG's reference pathway by orthology. The organism may not use every step.

Interactions and regulation (reference wiring, genes placed by orthology)
* Key: -> activation, -| inhibition, => induced expression, =| repressed expression, --- binding, -+- dissociation, ..> indirect effect, -/- lost interaction, ... state change.
* pfkB is linked to beta-D-Fructose 1,6-bisphosphate (relation type not given)
* N-Acetyl-D-glucosamine is linked to nagE (relation type not given)
* nagE is linked to N-Acetyl-D-glucosamine 6-phosphate (relation type not given)
* D-Glucose/D-Glucoside is linked to ptsG (relation type not given)
* ptsG is linked to D-Glucose 6-phosphate (relation type not given)
* Sucrose is linked to FOF60_03355 [scrA] (relation type not given)
* FOF60_03355 [scrA] is linked to Sucrose 6-phosphate (relation type not given)
* alpha,alpha-Trehalose is linked to treP (relation type not given)
* treP is linked to alpha,alpha'-Trehalose 6-phosphate (relation type not given)

Genes
* pfkB (FOF60_15060): 1-phosphofructokinase [K00882; EC 2.7.1.56]
* FOF60_15055: fructose-specific PTS transporter subunit EIIC [K02770; EC 2.7.1.202]
* nagE (FOF60_21020): N-acetylglucosamine-specific PTS transporter subunit IIBC [K02804; EC 2.7.1.193]
* FOF60_03355: PTS transporter subunit EIIC [K02810; EC 2.7.1.211]
* treP (FOF60_07400): PTS system trehalose-specific EIIBC component [K02819; EC 2.7.1.201]
* ptsP (FOF60_07705): phosphoenolpyruvate--protein phosphotransferase [K08483; EC 2.7.3.9]
* ptsG (FOF60_01560): glucose-specific PTS transporter subunit IIBC [K20118; EC 2.7.1.199]

The pathway described above: Phosphotransferase system (PTS) - Mesobacillus jeotgali
KEGG pathway mjo02060
Class: Environmental Information Processing > Membrane transport
